Pathway: C5-Branched dibasic acid metabolism - Flavonifractor plautii
KEGG pathway fpla00660
Organism: Flavonifractor plautii (Prokaryotes > Bacteria > Clostridia > Flavonifractor)
Derived from the reference map by orthology, which does not show that the pathway is active here.
Class: Metabolism > Carbohydrate metabolism

Isoleucine biosynthesis, pyruvate => 2-oxobutanoate (module M00535, partly present)
1) Pyruvate => (R)-2-Methylmalate. Reaction R07399. No gene is listed for this step.
2) (R)-2-Methylmalate <=> 2-Methylmaleate. (R)-2-Methylmalate <=> 2-Methylmaleate + H2O (R03896, EC 4.2.1.35). Catalysed by 3-isopropylmalate/(R)-2-methylmalate dehydratase large subunit: A4U99_09255; 3-isopropylmalate/(R)-2-methylmalate dehydratase small subunit: leuD (A4U99_09260).
3) 2-Methylmaleate <=> D-erythro-3-Methylmalate. 2-Methylmaleate + H2O <=> D-erythro-3-Methylmalate (R03898, EC 4.2.1.35). Catalysed by 3-isopropylmalate/(R)-2-methylmalate dehydratase large subunit: A4U99_09255; 3-isopropylmalate/(R)-2-methylmalate dehydratase small subunit: leuD.
4) D-erythro-3-Methylmalate <=> 2-Oxobutanoate. 2-Oxobutanoate + CO2 + NADH + H+ <=> D-erythro-3-Methylmalate + NAD+ (R00994, EC 1.1.1.85). Catalysed by 3-isopropylmalate dehydrogenase: A4U99_00790, A4U99_09265.

Further reactions
- Pyruvate => (S)-2-Acetolactate. (S)-2-Acetolactate + CO2 <=> 2 Pyruvate (R00226, EC 2.2.1.6). Catalysed by acetolactate synthase I/II/III large subunit: A4U99_13140; acetolactate synthase I/III small subunit: A4U99_13145.

Compounds on the reference map, across all species
Pyruvate; Acetyl-CoA; L-Glutamate; 2-Oxoglutarate; Acetate; Glyoxylate; Propanoyl-CoA; 2-Oxobutanoate; cis-Aconitate; Itaconate; Itaconyl-CoA; 4-Methylene-L-glutamate; (R)-Acetoin; (3S)-Citramalyl-CoA; 4-Methylene-L-glutamine; Mesaconate; 2-Methylmaleate; trans-Aconitate; (R)-2-Methylmalate; (S)-2-Methylmalate; 2-Hydroxyglutarate; Propanoyl phosphate; L-threo-3-Methylaspartate; (S)-2-Acetolactate; L-erythro-3-Methylmalyl-CoA; 2-Methylfumaryl-CoA; L-threo-3-Methylmalate; Methyloxaloacetate; D-threo-3-Methylmalate; D-erythro-3-Methylmalate; Parapyruvate; 4-Hydroxy-4-methylglutamate; 4-Methylene-2-oxoglutarate; 4-Methyl-L-glutamate; 2-Hydroxyparaconate

Related pathways
- Glycolysis / Gluconeogenesis; Citrate cycle (TCA cycle); Alanine, aspartate and glutamate metabolism; Valine, leucine and isoleucine biosynthesis; Pyruvate metabolism; Propanoate metabolism; Nicotinate and nicotinamide metabolism
